One subsystem of 699240.12 (emmamglass/PATHGENN), a genome-scale metabolic model of Candidatus Lachnocurva vaginae: 10 reactions and 9 genes.
The model file names no subsystems; reactions are grouped by the subsystem or pathway that their identifiers have in BiGG, VMH, KEGG or MetaCyc, so a group may be only a fragment of its pathway.
The model names genes by KEGG entries, such as cbv:U729_1603. These are probably homologs, not this organism's own genes.

1. Cdp-Me Kinase, EC 2.7.1.148
   4--cytidine5-diphospho-2-C-methyl-D-erythritol + ATP <=> 2-phospho-4--cytidine5-diphospho-2-C-methyl-D-erythritol + ADP + H+  (cytosol)
   Genes: cbv:U729_1603

2. 2-C-methyl-D-erythritol 2,4-cyclodiphosphate synthase, EC 4.6.1.12
   2-C-methyl-D-erythritol2-4-cyclodiphosphate + CMP => 2-phospho-4--cytidine5-diphospho-2-C-methyl-D-erythritol  (cytosol)
   Genes: rto:RTO_18060

3. (E)-4-hydroxy-3-methylbut-2-en-1-yl-diphosphate:oxidized ferredoxin, EC 1.17.7.1
   2 H+ + 2-C-methyl-D-erythritol2-4-cyclodiphosphate + 2 Reducedferredoxin <=> H2O + 1-Hydroxy-2-methyl-2-butenyl 4-diphosphate + 2 Oxidizedferredoxin  (cytosol)
   Genes: blab:EYS05_12065

4. (E)-4-hydroxy-3-methylbut-2-en-1-yl diphosphate reductase, EC 1.17.1.2
   NADH + 1-Hydroxy-2-methyl-2-butenyl 4-diphosphate + H+ => NAD + H2O + DMAPP  (cytosol)
   Genes: piv:NCTC13079_00754 or sth:STH1670 or rho:RHOM_08380

5. (2E,6E)-farnesyl diphosphate synthetase, EC 2.5.1.1
   DMAPP + Isopentenyldiphosphate => PPi + H+ + Geranyldiphosphate  (cytosol)
   Genes: pxv:FXF36_13285

6. (2E,6E)-farnesyl diphosphate synthase, EC 2.5.1.10
   Isopentenyldiphosphate + Geranyldiphosphate => Farnesyldiphosphate + PPi + H+  (cytosol)
   Genes: pxv:FXF36_13285

7. Trans,Trans-Farnesyl-Diphosphate:Isopentenyl-Diphosphate Farnesyltranstransferase, EC 2.5.1.29
   Isopentenyldiphosphate + Farnesyldiphosphate => Geranylgeranyl diphosphate + PPi + H+  (cytosol)
   Genes: pxv:FXF36_13285

8. (E)-4-hydroxy-3-methylbut-2-en-1-yl diphosphate reductase, EC 1.17.1.2
   NADPH + H+ + 1-Hydroxy-2-methyl-2-butenyl 4-diphosphate => NADP + H2O + Isopentenyldiphosphate  (cytosol)
   Genes: piv:NCTC13079_00754 or sth:STH1670 or rho:RHOM_08380

9. Di-Trans,Poly-Cis-Decaprenyl-Diphosphate:Isopentenyl-Diphosphate, EC 2.5.1.31
   trans,trans,cis-Geranylgeranyl diphosphate + 7 Isopentenyldiphosphate => 7 PPi + 7 H+ + Bactoprenyl diphosphate  (cytosol)
   Genes: acac:EYQ97_08635

10. 1-Deoxy-D-xylulose-5-phosphate isomeroreductase, EC 1.1.1.267
   2-C-methyl-D-erythritol4-phosphate + NADP <=> NADPH + H+ + 1-deoxy-D-xylulose5-phosphate  (cytosol)
   Genes: bfi:CIY_20780

Subsystem: Terpenoid backbone biosynthesis